Pathway: Glycolysis / Gluconeogenesis - Amycolatopsis japonica
KEGG pathway aja00010
Organism: Amycolatopsis japonica (Prokaryotes > Bacteria > Actinomycetota > Amycolatopsis)
Derived from the reference map by orthology, which does not show that the pathway is active here.
Class: Metabolism > Carbohydrate metabolism

[Glycolysis (Embden-Meyerhof pathway), glucose => pyruvate (module M00001, complete in this genome)]
(1) alpha-D-Glucose => alpha-D-Glucose 6-phosphate. ATP + alpha-D-Glucose <=> ADP + alpha-D-Glucose 6-phosphate (R01786, EC 2.7.1.2). Catalysed by glucokinase: AJAP_26750, AJAP_31010. Alternatively: Polyphosphate + alpha-D-Glucose <=> Polyphosphate + alpha-D-Glucose 6-phosphate (R02189, EC 2.7.1.63). Catalysed by polyphosphate glucokinase: ppgK (AJAP_25910).
(2) alpha-D-Glucose 6-phosphate <=> D-Fructose 6-phosphate (R13199, EC 5.3.1.9). Catalysed by glucose-6-phosphate isomerase: pgi (AJAP_24820).
(3) D-Fructose 6-phosphate => D-Fructose 1,6-bisphosphate. ATP + D-Fructose 6-phosphate <=> ADP + D-Fructose 1,6-bisphosphate (R00756, EC 2.7.1.11). Catalysed by ATP-dependent phosphofructokinase / diphosphate-dependent phosphofructokinase: pfp (AJAP_26710).
(4) D-Fructose 1,6-bisphosphate <=> Glycerone phosphate + D-Glyceraldehyde 3-phosphate (R01068, EC 4.1.2.13). Catalysed by fructose-bisphosphate aldolase, class II: agaY (AJAP_13540), fba (AJAP_40945).
(5) Glycerone phosphate <=> D-Glyceraldehyde 3-phosphate. D-Glyceraldehyde 3-phosphate <=> Glycerone phosphate (R01015, EC 5.3.1.1). Catalysed by triosephosphate isomerase (TIM): tpiA (AJAP_24855).
(6) D-Glyceraldehyde 3-phosphate <=> 3-Phospho-D-glyceroyl phosphate. D-Glyceraldehyde 3-phosphate + Orthophosphate + NAD+ <=> 3-Phospho-D-glyceroyl phosphate + NADH + H+ (R01061, EC 1.2.1.12). Catalysed by glyceraldehyde 3-phosphate dehydrogenase (phosphorylating): gapA (AJAP_24865).
(7) 3-Phospho-D-glyceroyl phosphate <=> 3-Phospho-D-glycerate. ATP + 3-Phospho-D-glycerate <=> ADP + 3-Phospho-D-glyceroyl phosphate (R01512, EC 2.7.2.3). Catalysed by phosphoglycerate kinase: pgk (AJAP_24860).
(8) 3-Phospho-D-glycerate <=> 2-Phospho-D-glycerate. 2-Phospho-D-glycerate <=> 3-Phospho-D-glycerate (R01518, EC 5.4.2.11). Catalysed by 2,3-bisphosphoglycerate-dependent phosphoglycerate mutase: AJAP_34785, gpmA (AJAP_37330).
(9) 2-Phospho-D-glycerate <=> Phosphoenolpyruvate. 2-Phospho-D-glycerate <=> Phosphoenolpyruvate + H2O (R00658, EC 4.2.1.11). Catalysed by enolase 1/2/3: eno1 (AJAP_04190), eno2 (AJAP_15830).
(10) Phosphoenolpyruvate => Pyruvate. ATP + Pyruvate <=> ADP + Phosphoenolpyruvate (R00200, EC 2.7.1.40). Catalysed by pyruvate kinase: pyk (AJAP_26670).

[Gluconeogenesis, oxaloacetate => fructose-6P (module M00003, complete in this genome)]
(1) Oxaloacetate => Phosphoenolpyruvate. GTP + Oxaloacetate <=> GDP + Phosphoenolpyruvate + CO2 (R00431, EC 4.1.1.32). Catalysed by phosphoenolpyruvate carboxykinase (GTP): pckG (AJAP_41695). Alternatively: ITP + Oxaloacetate <=> IDP + Phosphoenolpyruvate + CO2 (R00726, EC 4.1.1.32). Catalysed by phosphoenolpyruvate carboxykinase (GTP): pckG.
(2) Phosphoenolpyruvate <=> 2-Phospho-D-glycerate. Reaction R00658 (eno1, eno2), as in step 9 of module M00001.
(3) 2-Phospho-D-glycerate <=> 3-Phospho-D-glycerate. Reaction R01518 (AJAP_34785, gpmA), as in step 8 of module M00001.
(4) 3-Phospho-D-glycerate <=> 3-Phospho-D-glyceroyl phosphate. Reaction R01512 (pgk), as in step 7 of module M00001.
(5) 3-Phospho-D-glyceroyl phosphate <=> D-Glyceraldehyde 3-phosphate. Reaction R01061 (gapA), as in step 6 of module M00001.
(6) D-Glyceraldehyde 3-phosphate <=> Glycerone phosphate. Reaction R01015 (tpiA), as in step 5 of module M00001.
(7) Glycerone phosphate + D-Glyceraldehyde 3-phosphate <=> D-Fructose 1,6-bisphosphate. Reaction R01068 (agaY, fba), as in step 4 of module M00001.
(8) D-Fructose 1,6-bisphosphate => D-Fructose 6-phosphate. D-Fructose 1,6-bisphosphate + H2O <=> D-Fructose 6-phosphate + Orthophosphate (R00762, EC 3.1.3.11). Catalysed by fructose-1,6-bisphosphatase II: glpX (AJAP_04695).

[Pyruvate oxidation, pyruvate => acetyl-CoA (module M00307, complete in this genome)]
(1) Pyruvate + Thiamin diphosphate => 2-(alpha-Hydroxyethyl)thiamine diphosphate. Pyruvate + Thiamin diphosphate <=> 2-(alpha-Hydroxyethyl)thiamine diphosphate + CO2 (R00014, EC 1.2.4.1). Catalysed by pyruvate dehydrogenase E1 component: aceE (AJAP_10465).
(2) 2-(alpha-Hydroxyethyl)thiamine diphosphate + Enzyme N6-(lipoyl)lysine <=> [Dihydrolipoyllysine-residue acetyltransferase] S-acetyldihydrolipoyllysine + Thiamin diphosphate (R03270, EC 1.2.4.1). Catalysed by pyruvate dehydrogenase E1 component: aceE.
(3) [Dihydrolipoyllysine-residue acetyltransferase] S-acetyldihydrolipoyllysine <=> Acetyl-CoA + Enzyme N6-(dihydrolipoyl)lysine. Acetyl-CoA + Enzyme N6-(dihydrolipoyl)lysine <=> CoA + [Dihydrolipoyllysine-residue acetyltransferase] S-acetyldihydrolipoyllysine (R02569, EC 2.3.1.12). Catalysed by pyruvate dehydrogenase E2 component (dihydrolipoyllysine-residue acetyltransferase): AJAP_10685.
Alternative to steps 1-3: Pyruvate => Acetyl-CoA. Pyruvate + CoA + NAD+ <=> Acetyl-CoA + CO2 + NADH + H+ (R00209, EC 1.2.1.104). Catalysed by pyruvate dehydrogenase E1 component: aceE; dihydrolipoyl dehydrogenase: AJAP_10690, lpd (AJAP_30580); pyruvate dehydrogenase E2 component (dihydrolipoyllysine-residue acetyltransferase): AJAP_10685. Alternatively: 2 Reduced ferredoxin + Acetyl-CoA + CO2 + 2 H+ <=> 2 Oxidized ferredoxin + Pyruvate + CoA (R01196, EC 1.2.7.11). Catalysed by 2-oxoglutarate/2-oxoacid ferredoxin oxidoreductase subunit alpha: korA (AJAP_36905); 2-oxoglutarate/2-oxoacid ferredoxin oxidoreductase subunit beta: korB (AJAP_36910).
(4) Enzyme N6-(dihydrolipoyl)lysine <=> Enzyme N6-(lipoyl)lysine. Enzyme N6-(dihydrolipoyl)lysine + NAD+ <=> Enzyme N6-(lipoyl)lysine + NADH + H+ (R07618, EC 1.8.1.4). Catalysed by dihydrolipoyl dehydrogenase: AJAP_10690, lpd.

[Further reactions]
alpha-D-Glucose <=> beta-D-Glucose (R01602, EC 5.1.3.3). Catalysed by aldose 1-epimerase: AJAP_02945.
beta-D-Glucose => beta-D-Glucose 6-phosphate. ATP + beta-D-Glucose <=> ADP + beta-D-Glucose 6-phosphate (R01600, EC 2.7.1.2). Catalysed by glucokinase: AJAP_26750, AJAP_31010.
beta-D-Glucose => beta-D-Glucose 6-phosphate. Polyphosphate + beta-D-Glucose <=> Polyphosphate + beta-D-Glucose 6-phosphate (R02187, EC 2.7.1.63). Catalysed by polyphosphate glucokinase: ppgK.
alpha-D-Glucose 6-phosphate <=> beta-D-Glucose 6-phosphate (R02739, EC 5.3.1.9). Catalysed by glucose-6-phosphate isomerase: pgi.
alpha-D-Glucose 6-phosphate <=> beta-D-Fructose 6-phosphate (R02740, EC 5.3.1.9). Catalysed by glucose-6-phosphate isomerase: pgi.
D-Fructose 6-phosphate <=> D-Fructose 1,6-bisphosphate. Diphosphate + D-Fructose 6-phosphate <=> Orthophosphate + D-Fructose 1,6-bisphosphate (R00764, EC 2.7.1.90). Catalysed by ATP-dependent phosphofructokinase / diphosphate-dependent phosphofructokinase: pfp.
Acetate => Acetyl-CoA. ATP + Acetate + CoA <=> AMP + Diphosphate + Acetyl-CoA (R00235, EC 6.2.1.1). Catalysed by acetyl-CoA synthetase: AJAP_17185, AJAP_20565, acsA (AJAP_39645).
Acetaldehyde <=> Acetate. Acetaldehyde + NAD+ + H2O <=> Acetate + NADH + H+ (R00710, EC 1.2.1.3). Catalysed by aldehyde dehydrogenase (NAD+): AJAP_18250, geoB1 (AJAP_18610), geoB2 (AJAP_28515), AJAP_35150.
Acetaldehyde <=> Acetate. Acetaldehyde + NADP+ + H2O <=> Acetate + NADPH + H+ (R00711, EC 1.2.1.-). Catalysed by aldehyde dehydrogenase: AJAP_03835.
Ethanol <=> Acetaldehyde. Ethanol + NADP+ <=> Acetaldehyde + NADPH + H+ (R00746, EC 1.1.1.2). Catalysed by alcohol dehydrogenase (NADP+): adhA (AJAP_14845).
Ethanol <=> Acetaldehyde. Ethanol + NAD+ <=> Acetaldehyde + NADH + H+ (R00754, EC 1.1.1.1). Catalysed by S-(hydroxymethyl)glutathione dehydrogenase / alcohol dehydrogenase: AJAP_28605; alcohol dehydrogenase, propanol-preferring: AJAP_03155.
D-Glucose => alpha-D-Glucose 6-phosphate. Protein N(pi)-phospho-L-histidine + D-Glucose <=> Protein histidine + alpha-D-Glucose 6-phosphate (R02738, EC 2.7.1.199). Catalysed by sugar PTS system EIIA component: AJAP_25225.
Salicin => Salicin 6-phosphate. Protein N(pi)-phospho-L-histidine + Salicin <=> Protein histidine + Salicin 6-phosphate (R04394, EC 2.7.1.-). Catalysed by sugar PTS system EIIA component: AJAP_25225.
Salicin 6-phosphate => beta-D-Glucose 6-phosphate. Salicin 6-phosphate + H2O <=> Salicyl alcohol + beta-D-Glucose 6-phosphate (R05134, EC 3.2.1.86). Catalysed by 6-phospho-beta-glucosidase: celF (AJAP_33835).
Arbutin => Arbutin 6-phosphate. Protein N(pi)-phospho-L-histidine + Arbutin <=> Protein histidine + Arbutin 6-phosphate (R05132, EC 2.7.1.-). Catalysed by sugar PTS system EIIA component: AJAP_25225.
Arbutin 6-phosphate => beta-D-Glucose 6-phosphate. Arbutin 6-phosphate + H2O <=> Hydroquinone + beta-D-Glucose 6-phosphate (R05133, EC 3.2.1.86). Catalysed by 6-phospho-beta-glucosidase: celF.

[Modules complete in this genome]
Glycolysis, core module involving three-carbon compounds (M00002)
Gluconeogenesis, oxaloacetate => fructose-6P (M00003)
Glycolysis (Embden-Meyerhof pathway), glucose => pyruvate (M00001)
Pyruvate oxidation, pyruvate => acetyl-CoA (M00307)
